Organism: Drosophila melanogaster
EC: 4.4.1.5
Copies in the complex: 2

## Reactions catalysed
S-Lactoylglutathione <=> Glutathione + Pyruvaldehyde

Enzyme or complex: Lactoylglutathione lyase (Glyoxalase 1, Glo1, UniProt A1Z6X6)